Coenzyme A biosynthesis in Clostridium thermosuccinogenes

Class: Cofactor biosynthesis. Proteins placed by automatic annotation (unreviewed entries).

Sub-pathway: CoA from (R)-pantothenate
Step 1 of 5: pantothenate kinase (EC 2.7.1.33). Genes: coaX (CDQ84_03445, A0A2K2FK38)
  (R)-pantothenate + ATP = (R)-4'-phosphopantothenate + ADP + H(+) [RHEA:16373]
Step 4 of 5: pantetheine-phosphate adenylyltransferase (EC 2.7.7.3). Genes: coaD (CDQ84_04665, A0A2K2FPL3)
  (R)-4'-phosphopantetheine + ATP + H(+) = 3'-dephospho-CoA + diphosphate [RHEA:19801]
Step 5 of 5: dephospho-CoA kinase (EC 2.7.1.24). Genes: coaE (CDQ84_04585, A0A2K2FJ37)
  3'-dephospho-CoA + ATP = ADP + CoA + H(+) [RHEA:18245]
